One subsystem of 1870987.3 (emmamglass/ProbioticsAndWomensHealth), a genome-scale metabolic model of Collinsella vaginalis: 6 reactions and 9 genes.
The model file names no subsystems; reactions are grouped by the subsystem or pathway that their identifiers have in BiGG, VMH, KEGG or MetaCyc, so a group may be only a fragment of its pathway.
Identifiers like ols:Olsu_1465 are KEGG genes, often of other species, which seem to stand in for this genome's matching genes.

reaction | equation | compartment | EC | gene rule | PMID
4-Hydroxybenzoate Carboxy-Lyase (Phenol-Forming) | 4-Hydroxybenzoate + H+ => Phenol + CO2 | cytosol | 4.1.1.61 | ols:Olsu_1465 or ols:Olsu_1468 or ols:Olsu_1467 | -
Acylamide aminohydrolase | Benzamide + H2O => Benzoate + NH3 | cytosol | 3.5.1.4 | vei:Veis_0353 or lagg:B0E33_10030 | -
Benzoyl phosphate phosphohydrolase | Benzoyl phosphate + H2O => Phosphate + H+ + Benzoate | cytosol | 3.6.1.7 | cgo:Corgl_1290 | -
(S)-2-Hydroxy-2-Phenylacetate:Acceptor 2-Oxidoreductase | (S)-Mandelate + FMN <=> Benzoylformate + FMNH2 | cytosol | 1.1.99.31 | bhm:D558_0941 | -
vanillin:NAD oxidoreductase | Vanillin + H2O + NAD <=> Vanillate + NADH + 2 H+ | cytosol | 1.2.1.67 | phr:C6569_00880 | -
4-Nitrophenylphosphatase | 4-Nitrophenyl phosphate + H2O <=> PNP + Phosphate | cytosol | 3.1.3.1, 3.1.3.2, 3.1.3.41 | hda:BB347_04165 | -

Genes: ols:Olsu_1465, ols:Olsu_1468, ols:Olsu_1467, vei:Veis_0353, lagg:B0E33_10030, cgo:Corgl_1290, bhm:D558_0941, phr:C6569_00880, hda:BB347_04165

Subsystem: Aminobenzoate degradation